Nucleotide Metabolism in Salsuginibacillus kocurii DSM 18087
Subsystem of EMBL GEMs Salsuginibacillus kocurii DSM 18087, a genome-scale metabolic model of Salsuginibacillus kocurii DSM 18087. It holds 3 reactions and 3 genes.
The model file names no subsystems; reactions are grouped by the subsystem or pathway that their identifiers have in BiGG, VMH, KEGG or MetaCyc, so a group may be only a fragment of its pathway.

1. Adenylate kinase (Inorganic triphosphate), EC 2.7.4.3
   AMP + Inorganic triphosphate <-> ADP + Diphosphate  (cytosol)
   Genes: WP_018924651.1

2. CTP synthase  NH3, EC 6.3.4.2
   ATP + Ammonium + UTP -> ADP + CTP + 2 H+ + Phosphate  (cytosol)
   Genes: WP_018923197.1

3. 5-Methylcytosine aminohydrolase, EC 3.5.4.1
   H+ + H2O + 5-Methylcytosine <-> Ammonium + Thymine  (cytosol)
   Genes: WP_018923319.1

Genes: WP_018924651.1, WP_018923197.1, WP_018923319.1